Anaplerotic Reactions in Lewinella agarilytica DSM 24740
Subsystem of EMBL GEMs Lewinella agarilytica DSM 24740, a genome-scale metabolic model of Lewinella agarilytica DSM 24740. It holds 5 reactions and 6 genes.
The model file names no subsystems; reactions are grouped by the subsystem or pathway that their identifiers have in BiGG, VMH, KEGG or MetaCyc, so a group may be only a fragment of its pathway.

1. Malic enzyme (NAD) (ME1), EC 1.1.1.39
   L-Malate + NAD+ -> CO2 + NADH + Pyruvate  (cytosol)
   Genes: WP_090169467.1

2. Malic enzyme (NADP) (ME2), EC 1.1.1.40
   L-Malate + NADP+ -> CO2 + NADPH + Pyruvate  (cytosol)
   Genes: WP_090169467.1

3. Inorganic diphosphatase (PPA), EC 3.6.1.1
   H2O + Diphosphate -> H+ + 2 Phosphate  (cytosol)
   Genes: WP_090165018.1 or WP_090166392.1 or WP_090166774.1 or WP_090167160.1

4. Inorganic triphosphatase (PPA2), EC 3.6.1.25
   H2O + Inorganic triphosphate -> H+ + Phosphate + Diphosphate  (cytosol)
   Genes: WP_090165018.1 or WP_090166774.1

5. Phosphoenolpyruvate carboxykinase (PPCK), EC 4.1.1.49
   ATP + Oxaloacetate -> ADP + CO2 + Phosphoenolpyruvate  (cytosol)
   Genes: WP_090165100.1

Genes: WP_090169467.1, WP_090165018.1, WP_090166392.1, WP_090166774.1, WP_090167160.1, WP_090165100.1